Organism: Desulfopila aestuarii DSM 18488. Proteins placed by automatic annotation (unreviewed entries).

Other members. Genes: SAMN02745220_01531 (A0A1M7Y3H0), SAMN02745220_01529 (A0A1M7Y3L7)

Pathway: Fe-Mo cofactor biosynthesis (cofactor biosynthesis) in Desulfopila aestuarii DSM 18488.
